# Thiamine metabolism - Paracoccus seriniphilus
KEGG pathway psew00730
Organism: Paracoccus seriniphilus (Prokaryotes > Bacteria > Alphaproteobacteria > Paracoccus)
Genes are placed on KEGG's reference pathway by orthology. The organism may not use every step.
Class: Metabolism > Metabolism of cofactors and vitamins

Thiamine biosynthesis, prokaryotes, AIR (+ DXP/glycine) => TMP/TPP (module M00895, partly present)
(1) Sulfur-carrier protein => Adenylyl-[sulfur-carrier protein]. Reaction R07459. No gene is listed for this step.
(2) Adenylyl-[sulfur-carrier protein] => Thiocarboxy-[sulfur-carrier protein]. Reaction R07461. No gene is listed for this step.
(3) New starting compound: Glycine => Iminoglycine. Glycine + Oxygen <=> Iminoglycine + Hydrogen peroxide (R07463, EC 1.4.3.19). Catalysed by glycine oxidase: JHW44_10650, JHW44_12595.
(4) 1-Deoxy-D-xylulose 5-phosphate + Iminoglycine + Thiocarboxy-[sulfur-carrier protein] => 2-[(2R,5Z)-2-Carboxy-4-methylthiazol-5(2H)-ylidene]ethyl phosphate. 1-Deoxy-D-xylulose 5-phosphate + Iminoglycine + Thiocarboxy-[sulfur-carrier protein] <=> 2-[(2R,5Z)-2-Carboxy-4-methylthiazol-5(2H)-ylidene]ethyl phosphate + Sulfur-carrier protein + 2 H2O (R10247, EC 2.8.1.10). Catalysed by thiazole synthase: JHW44_10660.
(5) 2-[(2R,5Z)-2-Carboxy-4-methylthiazol-5(2H)-ylidene]ethyl phosphate => 2-(2-Carboxy-4-methylthiazol-5-yl)ethyl phosphate. Reaction R09977. No gene is listed for this step.
(6) New starting compound: Aminoimidazole ribotide => 4-Amino-2-methyl-5-(phosphooxymethyl)pyrimidine. Aminoimidazole ribotide + S-Adenosyl-L-methionine <=> 4-Amino-2-methyl-5-(phosphooxymethyl)pyrimidine + 5'-Deoxyadenosine + L-Methionine + Formate + CO (R03472, EC 4.1.99.17). Catalysed by phosphomethylpyrimidine synthase: thiC (JHW44_05710).
(7) 4-Amino-2-methyl-5-(phosphooxymethyl)pyrimidine => 4-Amino-5-hydroxymethyl-2-methylpyrimidine diphosphate. ATP + 4-Amino-2-methyl-5-(phosphooxymethyl)pyrimidine <=> ADP + 4-Amino-5-hydroxymethyl-2-methylpyrimidine diphosphate (R04509, EC 2.7.4.7). Catalysed by hydroxymethylpyrimidine/phosphomethylpyrimidine kinase: thiD (JHW44_10645).
(8) 4-Amino-5-hydroxymethyl-2-methylpyrimidine diphosphate + 2-(2-Carboxy-4-methylthiazol-5-yl)ethyl phosphate => Thiamin monophosphate. 4-Amino-5-hydroxymethyl-2-methylpyrimidine diphosphate + 2-(2-Carboxy-4-methylthiazol-5-yl)ethyl phosphate <=> Thiamin monophosphate + Diphosphate + CO2 (R10712, EC 2.5.1.3). Catalysed by thiamine-phosphate pyrophosphorylase: JHW44_06015, JHW44_10665.
(9) Thiamin monophosphate => Thiamin diphosphate. Reaction R00617. No gene is listed for this step.

Thiamine salvage pathway, HMP/HET => TMP (module M00899, partly present)
(1) 5-(2-Hydroxyethyl)-4-methylthiazole => 4-Methyl-5-(2-phosphooxyethyl)thiazole. Reaction R04448. No gene is listed for this step.
(2) New starting compound: 4-Amino-5-hydroxymethyl-2-methylpyrimidine => 4-Amino-2-methyl-5-(phosphooxymethyl)pyrimidine. ATP + 4-Amino-5-hydroxymethyl-2-methylpyrimidine <=> ADP + 4-Amino-2-methyl-5-(phosphooxymethyl)pyrimidine (R03471, EC 2.7.1.49). Catalysed by hydroxymethylpyrimidine/phosphomethylpyrimidine kinase: thiD.
(3) 4-Amino-2-methyl-5-(phosphooxymethyl)pyrimidine => 4-Amino-5-hydroxymethyl-2-methylpyrimidine diphosphate. Reaction R04509 (thiD), as in step 7 of module M00895.
(4) 4-Amino-5-hydroxymethyl-2-methylpyrimidine diphosphate + 4-Methyl-5-(2-phosphooxyethyl)thiazole => Thiamin monophosphate. 4-Amino-5-hydroxymethyl-2-methylpyrimidine diphosphate + 4-Methyl-5-(2-phosphooxyethyl)thiazole <=> Diphosphate + Thiamin monophosphate (R03223, EC 2.5.1.3). Catalysed by thiamine-phosphate pyrophosphorylase: JHW44_06015, JHW44_10665.

Further reactions
- Thiamin monophosphate => Thiamine. Thiamin monophosphate + H2O <=> Thiamine + Orthophosphate (R02135, EC 3.1.3.100). Catalysed by ribosome biogenesis GTPase / thiamine phosphate phosphatase: rsgA (JHW44_18715).
- Thiamine => Thiamin diphosphate. ATP + Thiamine <=> AMP + Thiamin diphosphate (R00619, EC 2.7.6.2). Catalysed by thiamine pyrophosphokinase: JHW44_09160.
- Thiamin diphosphate => Thiamin monophosphate. Thiamin diphosphate + H2O <=> Thiamin monophosphate + Orthophosphate (R00615, EC 3.6.1.-). Catalysed by ribosome biogenesis GTPase / thiamine phosphate phosphatase: rsgA.
- Thiamin diphosphate => Thiamin triphosphate. Thiamin diphosphate + ADP <=> Thiamin triphosphate + AMP (R11319, EC 2.7.4.3). Catalysed by adenylate kinase: JHW44_04090.
- D-Glyceraldehyde 3-phosphate + Pyruvate => 1-Deoxy-D-xylulose 5-phosphate. Pyruvate + D-Glyceraldehyde 3-phosphate <=> 1-Deoxy-D-xylulose 5-phosphate + CO2 (R05636, EC 2.2.1.7). Catalysed by 1-deoxy-D-xylulose-5-phosphate synthase: JHW44_01520.
- [Enzyme]-cysteine + L-Cysteine => [Enzyme]-S-sulfanylcysteine. [Enzyme]-cysteine + L-Cysteine <=> [Enzyme]-S-sulfanylcysteine + L-Alanine (R07460, EC 2.8.1.7). Catalysed by cysteine desulfurase: JHW44_10735.

Compounds on the reference map, across all species
NAD+; Pyridoxal phosphate; Pyruvate; Glycine; Thiamin diphosphate; L-Tyrosine; L-Cysteine; D-Glyceraldehyde 3-phosphate; Thiamine; Thiamin monophosphate; 4-Amino-5-hydroxymethyl-2-methylpyrimidine; Thiamine acetic acid; Thiamin triphosphate; Aminoimidazole ribotide; 5-(2-Hydroxyethyl)-4-methylthiazole; 4-Methyl-5-(2-phosphooxyethyl)thiazole; 4-Amino-2-methyl-5-(phosphooxymethyl)pyrimidine; 4-Amino-5-hydroxymethyl-2-methylpyrimidine diphosphate; Thiamine aldehyde; 1-Deoxy-D-xylulose 5-phosphate; Iminoglycine; Sulfur-carrier protein; [Enzyme]-cysteine; [Enzyme]-S-sulfanylcysteine; Adenylyl-[sulfur-carrier protein]; Thiocarboxy-[sulfur-carrier protein]; N-Formyl-4-amino-5-aminomethyl-2-methylpyrimidine; 2-[(2R,5Z)-2-Carboxy-4-methylthiazol-5(2H)-ylidene]ethyl phosphate; 2-(2-Carboxy-4-methylthiazol-5-yl)ethyl phosphate; 4-Amino-5-aminomethyl-2-methylpyrimidine; ADP-5-ethyl-4-methylthiazole-2-carboxylate

Related pathways
- Glycolysis / Gluconeogenesis; Purine metabolism; Glycine, serine and threonine metabolism; Cysteine and methionine metabolism; Phenylalanine, tyrosine and tryptophan biosynthesis; Vitamin B6 metabolism
